TGF-beta signaling pathway - Pterocles gutturalis (yellow-throated sandgrouse)
KEGG pathway pguu04350
Organism: Pterocles gutturalis (yellow-throated sandgrouse) (Eukaryotes > Animals > Birds > other Neoaves)
Projected from a reference pathway through KEGG orthologs, so not all of it need apply to this organism.
Class: Environmental Information Processing > Signal transduction

Interactions and regulation (reference wiring, genes placed by orthology)
- BMP2/BMP4 activates BMPR1A/BMPR1B/ACVR1.
- BMPR1A/BMPR1B/ACVR1 activates SMAD9/104462286 [SMAD1]/104464164 [SMAD5] by phosphorylation.
- BMPR1A/BMPR1B/ACVR1 binds BMPR2/ACVR2A and NEO1.
- INHBB activates BMPR1A/BMPR1B/ACVR1.
- The complex of Fe3+ + 104461565 [TF] activates TFRC.
- Fe3+ binds 104461565 [TF].
- RGMA/RGMB binds BMPR1A/BMPR1B/ACVR1.
- SMAD9/104462286 [SMAD1]/104464164 [SMAD5] activates SMAD4.
- GREM1/GREM2 inhibits BMP2 group (BMP2, BMP4, BMP5, GDF5, 104470086 [BMP7], 104470652 [GDF7]).
- BMP2 group activates BMPR2.
- 104461233 [NBL1] inhibits BMP2 group.
- NOG inhibits BMP2 group.
- BAMBI inhibits BMPR1A/BMPR1B/ACVR1.
- MAPK1 inhibits SMAD9/104462286 [SMAD1]/104464164 [SMAD5] and SMAD3/104469004 [SMAD2].
- SMAD3/104469004 [SMAD2] activates SMAD4.
- TMEM53 inhibits SMAD9/104462286 [SMAD1]/104464164 [SMAD5].
- LEMD3 inhibits SMAD9/104462286 [SMAD1]/104464164 [SMAD5] and SMAD3/104469004 [SMAD2].
- THBS1 inhibits LTBP1.
- LTBP1 inhibits TGFB2/TGFB3.
- TGFB2/TGFB3 activates TGFBR2/104471768 [TGFBR2].
- TGFBR2/104471768 [TGFBR2] activates RHOA/104466149 [RHOA] and 104460337 [PPP2C]/104464983 [PPP2C].
- 104460337 [PPP2C]/104464983 [PPP2C] activates RPS6KB1 by dephosphorylation.
- RHOA/104466149 [RHOA] activates ROCK1.
- DCN inhibits TGFB2/TGFB3.
- IFNG indirectly activates SMAD6.
- SMAD6 inhibits SMAD3/104469004 [SMAD2] and SMAD9/104462286 [SMAD1]/104464164 [SMAD5].
- SMAD6 binds SMURF2/SMURF1.
- SMURF2/SMURF1 inhibits the complex of TGFBR2/104471768 [TGFBR2] + TGFBR1.
- BAMBI inhibits TGFBR1.
- TGFBR1 activates SMAD3/104469004 [SMAD2] by phosphorylation.
- ZFYVE16/104457750 [MADHIP] dissociates from SMAD3/104469004 [SMAD2].
- The complex of SMAD4 + SMAD3/104469004 [SMAD2] activates the complex of TFDP1 + E2F5/E2F4 + RBL1.
- The complex of SKP1 + CUL1 inhibits SMAD3/104469004 [SMAD2].
- SKI/104461201 [SKI] binds the complex of NCOR1 + SKIL + HDAC2/104463362 [HDAC1_2] + SIN3A.
- The complex of SKI/104461201 [SKI] + NCOR1 + SKIL + HDAC2/104463362 [HDAC1_2] + SIN3A inhibits SMAD4.
- FMOD inhibits TGFB2/TGFB3.
- LRRC32/NRROS activates TGFB2/TGFB3 by binding.
- TGIF1 inhibits SMAD3/104469004 [SMAD2].
- FST inhibits INHBA/INHBB.
- INHBA/INHBB activates ACVR2A/104461241 [ACVR2B].
- INHBA/INHBB inhibits TGFB2/TGFB3.
- 104457882 [LEFTY] inhibits TGFB2/TGFB3.
- BAMBI inhibits ACVR1/ACVR1B.
- ACVR1/ACVR1B activates SMAD3/104469004 [SMAD2] by phosphorylation.
- ACVR1B/ACVR1C activates SMAD3/104469004 [SMAD2] by phosphorylation.
- The complex of SMAD4 + SMAD3/104469004 [SMAD2] induces expression of 104458367 [PITX2].

Genes
- NOG (104462565): noggin [K04658]
- 104461233: neuroblastoma suppressor of tumorigenicity 1-like [K19558]
- GREM1 (104466699): gremlin-1 isoform X1 [K23318]
- GREM2 (104471632): gremlin-2 [K23318]
- THBS1 (104458950): thrombospondin-1 [K16857]
- DCN (104462923): decorin [K04660]
- FMOD (104459712): fibromodulin [K08121]
- 104457882: left-right determination factor 2-like [K04668]
- FST (104465848): follistatin [K04661]
- BMP2 (104460633): bone morphogenetic protein 2 [K21283]
- BMP4 (104464124): LOW QUALITY PROTEIN: bone morphogenetic protein 4 [K04662]
- INHBB (104464733): inhibin beta B chain [K22687]
- 104461565: ovotransferrin-like [K14736]
- BMP5 (104459628): bone morphogenetic protein 5 [K04663]
- 104470086: bone morphogenetic protein 7 [K16621]
- GDF5 (104457819): growth/differentiation factor 5 [K04664]
- 104470652: growth/differentiation factor 7-like [K20013]
- IFNG (104459797): interferon gamma [K04687]
- THSD4 (104464271): thrombospondin type-1 domain-containing protein 4 [K23377]
- 104462251: LOW QUALITY PROTEIN: fibrillin-1-like [K06825]
- LTBP1 (104461656): latent-transforming growth factor beta-binding protein 1 [K19559]
- TGFB2 (104470023): transforming growth factor beta-2 [K13376]
- TGFB3 (104466902): transforming growth factor beta-3 [K13377]
- INHBA (104462656): inhibin beta A chain [K04667]
- BMPR1A (104469806): bone morphogenetic protein receptor type-1A [K04673; EC 2.7.11.30]
- BMPR1B (104471622): bone morphogenetic protein receptor type-1B [K13578; EC 2.7.11.30]
- ACVR1 (104464648): activin receptor type-1 [K04675; EC 2.7.11.30]
- BMPR2 (104458903): bone morphogenetic protein receptor type-2 [K04671; EC 2.7.11.30]
- ACVR2A (104462896): activin receptor type-2A isoform X1 [K04670; EC 2.7.11.30]
- NEO1 (104461020): neogenin [K06766]
- TFRC (104457768): transferrin receptor protein 1 [K06503]
- RGMA (104469941): repulsive guidance molecule A [K23096]
- RGMB (104469342): RGM domain family member B [K06847]
- TGFBR1 (104467259): TGF-beta receptor type-1 [K04674; EC 2.7.11.30]
- TGFBR2 (104459907): TGF-beta receptor type-2 [K04388; EC 2.7.11.30]
- 104471768: TGF-beta receptor type-2-like [K04388; EC 2.7.11.30]
- LRRC32 (104468457): leucine-rich repeat-containing protein 32 [K26316]
- NRROS (104460465): LOW QUALITY PROTEIN: negative regulator of reactive oxygen species [K26317]
- ACVR1B (104462854): activin receptor type-1B [K13567; EC 2.7.11.30]
- 104461241: activin receptor type-2B-like [K13596; EC 2.7.11.30]
- ACVR1C (104463664): activin receptor type-1C [K13568; EC 2.7.11.30]
- BAMBI (104466141): LOW QUALITY PROTEIN: BMP and activin membrane-bound inhibitor homolog [K10162]
- 104462286: mothers against decapentaplegic homolog 1 [K04676]
- 104464164: mothers against decapentaplegic homolog 5 isoform X1 [K16790]
- SMAD9 (104466501): mothers against decapentaplegic homolog 9 isoform X1 [K16791]
- 104469004: mothers against decapentaplegic homolog 2-like [K04500]
- SMAD3 (104467786): mothers against decapentaplegic homolog 3 [K23605]
- SMAD4 (104468430): mothers against decapentaplegic homolog 4 [K04501]
- SMAD6 (104462173): mothers against decapentaplegic homolog 6 [K04677]
- SMURF2 (104458592): E3 ubiquitin-protein ligase SMURF2 [K04678; EC 2.3.2.26]
- SMURF1 (104461629): E3 ubiquitin-protein ligase SMURF1 [K04678; EC 2.3.2.26]
- 104457750: zinc finger FYVE domain-containing protein 9-like [K04679]
- ZFYVE16 (104463083): zinc finger FYVE domain-containing protein 16 [K04679]
- CUL1 (104467157): cullin-1 [K03347]
- SKP1 (104459900): S-phase kinase-associated protein 1 [K03094]
- MAPK1 (104459028): mitogen-activated protein kinase 1 [K04371; EC 2.7.11.24]
- TMEM53 (104468095): transmembrane protein 53 [K28359]
- LEMD3 (104468796): inner nuclear membrane protein Man1 [K19410]
- 104466149: rho-related GTP-binding protein RhoC-like [K04513]
- RHOA (104471356): transforming protein RhoA [K04513]
- ROCK1 (104464843): rho-associated protein kinase 1 [K04514; EC 2.7.11.39]
- 104460337: serine/threonine-protein phosphatase 2A catalytic subunit beta isoform-like [K04382; EC 3.1.3.16]
- 104464983: serine/threonine-protein phosphatase 2A catalytic subunit alpha isoform [K04382; EC 3.1.3.16]
- RPS6KB1 (104458488): ribosomal protein S6 kinase beta-1 isoform X1 [K04688; EC 2.7.11.1]
- RBL1 (104457580): retinoblastoma-like protein 1 [K04681]
- E2F5 (104465352): transcription factor E2F5 [K04682]
- E2F4 (104470072): transcription factor E2F4 [K04682]
- TFDP1 (104457481): transcription factor Dp-1 [K04683]
- CREBBP (104458372): CREB-binding protein [K04498; EC 2.3.1.48]
- EP300 (104470743): histone acetyltransferase p300 [K04498; EC 2.3.1.48]
- 104465949: LOW QUALITY PROTEIN: transcription factor Sp1-like [K04684]
- SKIL (104459613): ski-like protein isoform X1 [K18499]
- 104461201: ski oncogene [K26503]
- SKI (104468374): ski oncogene [K26503]
- SIN3A (104468318): paired amphipathic helix protein Sin3a [K11644]
- 104463362: LOW QUALITY PROTEIN: histone deacetylase 1-like [K06067; EC 3.5.1.98]
- HDAC2 (104465943): histone deacetylase 2 [K06067; EC 3.5.1.98]
- NCOR1 (104458302): nuclear receptor corepressor 1 [K04650]
- TGIF1 (104467247): homeobox protein TGIF1 [K19383]
- 104458367: pituitary homeobox 2 [K04686]
